Organism: Quercus lobata
Source: MapMan bin assignment (PLAZA 5.0)

Genes assigned to this bin (1):
- LOC115968668 (glycoprotein 3-alpha-L-fucosyltransferase A-like)

MapMan bin: Protein modification > glycosylation > N-linked glycosylation > complex N-glycan maturation > alpha-1,3-fucosyltransferase
Identifier: 18.1.1.6.8
Parent bin: Protein modification > glycosylation > N-linked glycosylation > complex N-glycan maturation
